Organism: Chlamydomonas reinhardtii
Source: MapMan bin assignment (PLAZA 5.0)

Genes assigned to this bin (1):
- CHLRE_02g095113v5 (uncharacterized protein)

MapMan bin: Cytoskeleton organisation > actin and tubulin folding > post-CCT Tubulin folding pathway > TFC tubulin folding cofactors > cofactor (TFC-E)
Identifier: 20.3.3.1.5
Parent bin: Cytoskeleton organisation > actin and tubulin folding > post-CCT Tubulin folding pathway > TFC tubulin folding cofactors
